PD-L1 expression and PD-1 checkpoint pathway in cancer - Physeter macrocephalus (sperm whale)
KEGG pathway pcad05235
Organism: Physeter macrocephalus (sperm whale) (Eukaryotes > Animals > Mammals > Artiodactyla)
Derived from the reference map by orthology, which does not show that the pathway is active here.
Class: Human Diseases > Cancer: overview

## Interactions and regulation (reference wiring, genes placed by orthology)
* Key: -> activation, -| inhibition, => induced expression, =| repressed expression, --- binding, -+- dissociation, ..> indirect effect, -/- lost interaction, ... state change.
* HIF1A => CD274
* EGF -> EGFR
* EGFR -> HRAS group (HRAS, KRAS, NRAS, 102992439 [NRAS]); PIK3CB group (PIK3CB, PIK3CD, PIK3CA, PIK3R3, PIK3R1, PIK3R2)
* PIK3CB group -> Phosphatidylinositol-3,4,5-trisphosphate
* Phosphatidylinositol-3,4,5-trisphosphate -> AKT3/AKT1/102990087 [AKT]
* AKT3/AKT1/102990087 [AKT] -> CHUK group (CHUK, IKBKB, IKBKG, 114485485 [IKBKG]) (phosphorylation)
* AKT3/AKT1/102990087 [AKT] -> MTOR (indirect effect)
* MTOR -> RPS6KB2/RPS6KB1 (phosphorylation)
* CHUK group phosphorylates NFKBIB/NFKBIA/NFKBIE
* NFKBIB/NFKBIA/NFKBIE -+- NFKB1/RELA
* NFKB1/RELA => CD274
* HRAS group -> RAF1
* RAF1 -> MAP2K1/MAP2K2 (phosphorylation)
* MAP2K1/MAP2K2 -> MAPK1/MAPK3 (phosphorylation)
* MAPK1/MAPK3 -> FOS/JUN
* FOS/JUN => CD274
* EML4/ALK -> HRAS group; PIK3CB group
* PTEN -/- Phosphatidylinositol-3,4,5-trisphosphate
* IFNG -> IFNGR1/IFNGR2
* IFNGR1/IFNGR2 -> HRAS group; PIK3CB group; JAK1/JAK2
* JAK1/JAK2 -> STAT1/STAT3 (phosphorylation)
* STAT1/STAT3 => CD274
* TLR2/TLR4/102979856 [TLR9] -> the complex of MYD88 + TIRAP; the complex of TICAM1 + TICAM2
* the complex of MYD88 + TIRAP -> TRAF6 (indirect effect)
* TRAF6 -> MAP2K1/MAP2K2 (indirect effect)
* MAPK1/MAPK3 -> NFATC1 group (NFATC1, NFATC2, NFATC3, 102988344 [NFATC1])
* NFATC1 group => CD274
* the complex of TICAM1 + TICAM2 -> CHUK group (indirect effect)
* NFKB1/RELA -+- NFKBIB/NFKBIA/NFKBIE
* CD274 -> PDCD1
* PDCD1 --- PTPN6/PTPN11/102987506 [PTPN11]
* PTPN6/PTPN11/102987506 [PTPN11] => BATF3/BATF/102995396 [BATF] (indirect effect)
* PTPN6/PTPN11/102987506 [PTPN11] -| CSNK2A1 group (CSNK2A1, CSNK2A2, CSNK2B, 102975161 [CSNK2A]) (indirect effect)
* PTPN6/PTPN11/102987506 [PTPN11] -| PRKCQ
* PTPN6/PTPN11/102987506 [PTPN11] -| PIK3CB group; ZAP70; MAPK1/MAPK3 (dephosphorylation)
* CSNK2A1 group -| PTEN
* PTEN -| Phosphatidylinositol-3,4,5-trisphosphate (dephosphorylation)
* ZAP70 -> LAT (phosphorylation)
* LAT --- PLCG1
* PLCG1 -> D-myo-Inositol 1,4,5-trisphosphate; Diacylglycerol
* Diacylglycerol -> RASGRP1
* RASGRP1 -> HRAS group
* MAPK1/MAPK3 -> FOS/JUN (phosphorylation)
* AKT3/AKT1/102990087 [AKT] -> JUN
* JUN -> FOS/JUN
* PRKCQ -> NFKB1/RELA
* LCK -> ZAP70 (phosphorylation)
* CD247 -> PIK3CB group (indirect effect)
* CD247 -> MAP3K3
* MAP3K3 -> MAP2K3; MAP2K6 (phosphorylation)
* MAP2K6 -> MAPK12 group (MAPK12, MAPK11, MAPK14, MAPK13) (phosphorylation)
* MAP2K3 -> MAPK12 group (phosphorylation)
* Calcium cation -> PPP3CC group (PPP3CC, PPP3CB, PPP3CA, PPP3R2, PPP3R1); RASGRP1
* PPP3CC group -> NFATC1 group (dephosphorylation)
* CD28 -> PIK3CB group; PRKCQ

## Genes
* PIK3CB (102977108): phosphatidylinositol 4,5-bisphosphate 3-kinase catalytic subunit beta isoform [K00922; EC 2.7.1.153]
* PIK3CD (102978952): phosphatidylinositol 4,5-bisphosphate 3-kinase catalytic subunit delta isoform [K00922; EC 2.7.1.153]
* PIK3CA (102986098): phosphatidylinositol 4,5-bisphosphate 3-kinase catalytic subunit alpha isoform [K00922; EC 2.7.1.153]
* PTEN (102984551): phosphatidylinositol 3,4,5-trisphosphate 3-phosphatase and dual-specificity protein phosphatase PTEN isoform X2 [K01110; EC 3.1.3.16, 3.1.3.48, 3.1.3.67]
* PLCG1 (102992700): 1-phosphatidylinositol 4,5-bisphosphate phosphodiesterase gamma-1 isoform X1 [K01116; EC 3.1.4.11]
* NFKB1 (102981135): nuclear factor NF-kappa-B p105 subunit isoform X1 [K02580]
* NFKBIB (102995931): NF-kappa-B inhibitor beta [K02581]
* PIK3R3 (102975555): phosphatidylinositol 3-kinase regulatory subunit gamma [K02649]
* PIK3R1 (102991192): phosphatidylinositol 3-kinase regulatory subunit alpha isoform X2 [K02649]
* PIK3R2 (102991779): phosphatidylinositol 3-kinase regulatory subunit beta [K02649]
* HRAS (102994715): GTPase HRas isoform X2 [K02833]
* 102975161: LOW QUALITY PROTEIN: casein kinase II subunit alpha-like [K03097; EC 2.7.11.1]
* CSNK2A1 (102976104): casein kinase II subunit alpha [K03097; EC 2.7.11.1]
* CSNK2A2 (102992646): casein kinase II subunit alpha' [K03097; EC 2.7.11.1]
* CSNK2B (102976606): casein kinase II subunit beta [K03115]
* TRAF6 (102993207): TNF receptor-associated factor 6 isoform X2 [K03175; EC 2.3.2.27]
* PPP3CC (102973173): serine/threonine-protein phosphatase 2B catalytic subunit gamma isoform isoform X2 [K04348; EC 3.1.3.16]
* PPP3CB (102990815): serine/threonine-protein phosphatase 2B catalytic subunit beta isoform isoform X8 [K04348; EC 3.1.3.16]
* PPP3CA (102994784): protein phosphatase 3 catalytic subunit alpha isoform X1 [K04348; EC 3.1.3.16]
* RASGRP1 (102981768): RAS guanyl-releasing protein 1 isoform X1 [K04350]
* EGF (102977431): pro-epidermal growth factor isoform X1 [K04357]
* EGFR (102975467): epidermal growth factor receptor isoform X1 [K04361; EC 2.7.10.1]
* RAF1 (102987866): RAF proto-oncogene serine/threonine-protein kinase isoform X2 [K04366; EC 2.7.11.1]
* MAP2K1 (102992191): dual specificity mitogen-activated protein kinase kinase 1 [K04368; EC 2.7.12.2]
* MAP2K2 (102994150): dual specificity mitogen-activated protein kinase kinase 2 [K04369; EC 2.7.12.2]
* MAPK1 (102984305): mitogen-activated protein kinase 1 [K04371; EC 2.7.11.24]
* MAPK3 (102989074): mitogen-activated protein kinase 3 [K04371; EC 2.7.11.24]
* FOS (102982453): protein c-Fos [K04379]
* MAP3K3 (102985586): mitogen-activated protein kinase kinase kinase 3 isoform X1 [K04421; EC 2.7.11.25]
* MAP2K3 (102978047): dual specificity mitogen-activated protein kinase kinase 3 isoform X3 [K04432; EC 2.7.12.2]
* MAP2K6 (102982175): dual specificity mitogen-activated protein kinase kinase 6 isoform X2 [K04433; EC 2.7.12.2]
* MAPK12 (102977531): mitogen-activated protein kinase 12 isoform X3 [K04441; EC 2.7.11.24]
* MAPK11 (102977994): mitogen-activated protein kinase 11 isoform X1 [K04441; EC 2.7.11.24]
* MAPK14 (102989111): mitogen-activated protein kinase 14 isoform X1 [K04441; EC 2.7.11.24]
* MAPK13 (102990302): mitogen-activated protein kinase 13 isoform X3 [K04441; EC 2.7.11.24]
* 102988344: nuclear factor of activated T-cells, cytoplasmic 1 [K04446]
* NFATC1 (114484431): nuclear factor of activated T-cells, cytoplasmic 1 isoform X1 [K04446]
* JAK2 (102978811): tyrosine-protein kinase JAK2 isoform X2 [K04447; EC 2.7.10.2]
* JUN (102975458): transcription factor Jun [K04448]
* AKT3 (102976971): RAC-gamma serine/threonine-protein kinase isoform X3 [K04456; EC 2.7.11.1]
* AKT1 (102981524): RAC-alpha serine/threonine-protein kinase isoform X1 [K04456; EC 2.7.11.1]
* 102990087: RAC-beta serine/threonine-protein kinase [K04456; EC 2.7.11.1]
* CHUK (102977668): inhibitor of nuclear factor kappa-B kinase subunit alpha isoform X2 [K04467; EC 2.7.11.10]
* IFNG (102981551): interferon gamma [K04687]
* RPS6KB2 (102976885): ribosomal protein S6 kinase beta-2 isoform X1 [K04688; EC 2.7.11.1]
* RPS6KB1 (102990399): ribosomal protein S6 kinase beta-1 isoform X1 [K04688; EC 2.7.11.1]
* STAT3 (102976764): signal transducer and activator of transcription 3 isoform X1 [K04692]
* MYD88 (102974002): myeloid differentiation primary response protein MyD88 isoform X1 [K04729]
* NFKBIA (102973672): NF-kappa-B inhibitor alpha [K04734]
* RELA (102974198): transcription factor p65 isoform X1 [K04735]
* ALK (102988118): ALK tyrosine kinase receptor [K05119; EC 2.7.10.1]
* IFNGR1 (102977921): interferon gamma receptor 1 [K05132]
* IFNGR2 (102997040): interferon gamma receptor 2 isoform X2 [K05133]
* TIRAP (102979480): toll/interleukin-1 receptor domain-containing adapter protein [K05403]
* TICAM2 (102988467): TIR domain-containing adapter molecule 2 isoform X1 [K05409]
* PTPN6 (102989908): tyrosine-protein phosphatase non-receptor type 6 isoform X1 [K05697; EC 3.1.3.48]
* TICAM1 (102975837): TIR domain-containing adapter molecule 1 [K05842]
* LCK (102992010): LOW QUALITY PROTEIN: tyrosine-protein kinase Lck [K05856; EC 2.7.10.2]
* NFKBIE (102986822): NF-kappa-B inhibitor epsilon [K05872]
* PPP3R2 (112065477): LOW QUALITY PROTEIN: calcineurin subunit B type 2 [K06268]
* PPP3R1 (112067521): calcineurin subunit B type 1 [K06268]
* CD3D (102979567): T-cell surface glycoprotein CD3 delta chain [K06450]
* CD3E (102979279): T-cell surface glycoprotein CD3 epsilon chain [K06451]
* CD3G (102980039): T-cell surface glycoprotein CD3 gamma chain [K06452]
* CD247 (102989597): T-cell surface glycoprotein CD3 zeta chain [K06453]
* CD28 (102974216): LOW QUALITY PROTEIN: T-cell-specific surface glycoprotein CD28 [K06470]
* PDCD1 (102985526): programmed cell death protein 1 isoform X2 [K06744]
* CD274 (102983573): programmed cell death 1 ligand 1 [K06745]
* MTOR (102991493): serine/threonine-protein kinase mTOR isoform X2 [K07203; EC 2.7.11.1]
* IKBKB (102976706): inhibitor of nuclear factor kappa-B kinase subunit beta [K07209; EC 2.7.11.10]
* IKBKG (102980964): NF-kappa-B essential modulator [K07210]
* 114485485: NF-kappa-B essential modulator-like isoform X1 [K07210]
* PTPN11 (102979922): tyrosine-protein phosphatase non-receptor type 11 isoform X1 [K07293; EC 3.1.3.48]
* 102987506: tyrosine-protein phosphatase non-receptor type 11-like isoform X1 [K07293; EC 3.1.3.48]
* ZAP70 (102996375): tyrosine-protein kinase ZAP-70 isoform X1 [K07360; EC 2.7.10.2]
* LAT (102977886): linker for activation of T-cells family member 1 isoform X1 [K07362]
* KRAS (102977125): GTPase KRas isoform X1 [K07827]
* NRAS (102982641): LOW QUALITY PROTEIN: GTPase NRas [K07828]
* 102992439: LOW QUALITY PROTEIN: GTPase NRas-like [K07828]
* HIF1A (102978574): hypoxia-inducible factor 1-alpha [K08268]
* BATF3 (102979839): LOW QUALITY PROTEIN: basic leucine zipper transcriptional factor ATF-like 3 [K09034]
* BATF (102982995): basic leucine zipper transcriptional factor ATF-like [K09034]
* 102995396: LOW QUALITY PROTEIN: basic leucine zipper transcriptional factor ATF-like 2 [K09034]
* TLR2 (102976342): toll-like receptor 2 [K10159]
* TLR4 (102983076): toll-like receptor 4 isoform X1 [K10160]
* 102979856: toll-like receptor 9 [K10161]
* JAK1 (102988182): tyrosine-protein kinase JAK1 [K11217; EC 2.7.10.2]
* STAT1 (102977655): signal transducer and activator of transcription 1-alpha/beta isoform X1 [K11220]
* EML4 (102983752): echinoderm microtubule-associated protein-like 4 isoform X1 [K15420]
* NFATC2 (102993777): nuclear factor of activated T-cells, cytoplasmic 2 isoform X5 [K17332]
* NFATC3 (102984161): nuclear factor of activated T-cells, cytoplasmic 3 isoform X1 [K17333]
* PRKCQ (102982768): protein kinase C theta type isoform X3 [K18052; EC 2.7.11.13]
